Lipopolysaccharide biosynthesis in Mycobacterium farcinogenes
Subsystem of 1802.11 (emmamglass/ProbioticsAndWomensHealth), a genome-scale metabolic model of Mycobacterium farcinogenes. It holds 10 reactions and 8 genes.
The model file names no subsystems; reactions are grouped by the subsystem or pathway that their identifiers have in BiGG, VMH, KEGG or MetaCyc, so a group may be only a fragment of its pathway.
Gene identifiers with a prefix, such as mgo:AFA91_30070, appear to be sequence matches in KEGG and can belong to other species.

1. sedoheptulose 7-phosphate isomerase (rxn13947_c), EC 5.3.1.28
   Sedoheptulose7-phosphate <=> D-Glycero-D-manno-heptose7-phosphate  (cytosol)
   Genes: mgo:AFA91_30070

2. D-glycero-D-manno-heptose 7-phosphate kinase (rxn13941_c), EC 2.7.1.167
   ATP + D-Glycero-D-manno-heptose7-phosphate <=> D-Glycero-D-manno-heptose1-7-bisphosphate + ADP + H+  (cytosol)
   Genes: mgo:AFA91_30065 or mpa:MAP_3252

3. D-Glycero-Beta-D-Manno-Heptose 1,7-Bisphosphate 7-Phosphohydrolase (rxn03919_c), EC 3.1.3.82
   H2O + D-Glycero-D-manno-heptose1-7-bisphosphate <=> Phosphate + D-Glycero-D-manno-heptose1-phosphate  (cytosol)
   Genes: nfa:NFA_23940

4. D-glycero-D-manno-hepose 1-phosphate adenyltransferase (rxn13940_c), EC 2.7.7.70
   D-Glycero-D-manno-heptose1-phosphate + ATP => ADP-D-glycero-D-manno-heptose + PPi  (cytosol)
   Genes: mgo:AFA91_30065 or mpa:MAP_3252

5. D-glycero-alpha-D-manno-heptose 7-phosphate aldose-ketose-isomerase (rxn16611_c), EC 5.3.1.28
   Sedoheptulose7-phosphate <=> (5R)-5-[(1R)-1-hydroxy-2-(phosphonatooxy)ethyl]-alpha-D-lyxopyranose  (cytosol)
   Genes: mgo:AFA91_30070

6. LpxC deacetylase (rxn31098_c), EC 3.5.1.108
   UDP-3-O-(beta-hydroxymyristoyl)-N-acetylglucosamine + H2O <=> UDP-3-O-(beta-hydroxymyristoyl)-D-glucosamine + Acetate  (cytosol)
   Genes: ote:Oter_4016

7. Udp-2,3-Bis(3-Hydroxytetradecanoyl)Glucosamine:2,3-Bis-(3-Hydroxytetradecanoyl)-Alpha-D-Glucosaminyl-1-Phosphate 2,3-Bis(3-Hydroxytetradecanoyl)-Glucosaminyltransferase (rxn03159_c), EC 2.4.1.182
   UDP-2,3-bis(3-hydroxytetradecanoyl)glucosamine + Lipid X <=> Lipid A disaccharide + UDP  (cytosol)
   Genes: bacc:BRDCF_p905

8. Lipid-A 4'-Kinase (rxn27286_c), EC 2.7.1.130
   Lipid A disaccharide + ATP <=> Lipid IV(A) + ADP + H+  (cytosol)
   Genes: vei:Veis_4893

9. LAUROYLACYLTRAN-RXN (rxn20026_c), EC 2.3.1.-, 2.3.1.241
   kdo2-lipid iva + Dodecanoyl-ACP <=> Lauroyl-KDO2-lipid IV(A) + ACP  (cytosol)
   Genes: puf:UFO1_4228

10. D-Glycero-Alpha-D-Manno-Heptose 1,7-Bisphosphate 7-Phosphohydrolase (rxn16613_c), EC 3.1.3.83
   (5R)-5-[(1R)-1-hydroxy-2-(phosphonatooxy)ethyl]-1-O-phosphonato-alpha-D-lyxopyranose + H2O <=> 1-O-phosphonato-D-glycero-alpha-D-manno-heptopyranose + Phosphate  (cytosol)
   Genes: nfa:NFA_23940